Beta oxidation of di-unsaturated fatty acids (n-6) (peroxisomal) in Pongo abelii
Subsystem of 9601 (GEMsforTrophicLevels), a genome-scale metabolic model of Pongo abelii. It holds 19 reactions and 10 genes.

1. HMR_3301, EC 1.3.3.6
   linoleoyl-CoA + O2 → H2O2 + trans,cis,cis-2,9,12-octadecatrienoyl-CoA  (peroxisome)
   Genes: ACOX1 or ACOX3
   Evidence: PMID 8973539, 10407780, 11356167

2. HMR_3302, EC 4.2.1.17
   H2O + trans,cis,cis-2,9,12-octadecatrienoyl-CoA → (3S)-3-hydroxylinoleoyl-CoA  (peroxisome)
   Genes: HADHA and EHHADH and ECI2
   Evidence: PMID 9920399, 10407780, 7923814, 9568246

3. HMR_3304, EC 1.1.1.35, 1.1.1.211
   (3S)-3-hydroxylinoleoyl-CoA + NAD+ → 3-oxolinoleoyl-CoA + H+ + NADH  (peroxisome)
   Genes: ACAA1 and EHHADH and HSD17B4
   Evidence: PMID 7846063

4. HMR_3305, EC 2.3.1.16
   3-oxolinoleoyl-CoA + CoA → acetyl-CoA + cis,cis-palmito-7,10-dienoyl-CoA  (peroxisome)
   Genes: MYO5B and ACAA1
   Evidence: PMID 10407780, 9920399, 7923814, 9568246

5. HMR_3306, EC 1.3.3.6
   cis,cis-palmito-7,10-dienoyl-CoA + O2 → H2O2 + trans,cis,cis-2,7,10-hexadecatrienoyl-CoA  (peroxisome)
   Genes: ACOX1 or ACOX3
   Evidence: PMID 8973539, 10407780, 11356167

6. HMR_3307, EC 4.2.1.17
   H2O + trans,cis,cis-2,7,10-hexadecatrienoyl-CoA → (3S)-3-hydroxy-cis,cis-palmito-7,10-dienoyl-CoA  (peroxisome)
   Genes: HADHA and EHHADH and ECI2
   Evidence: PMID 9920399, 9568246, 7923814, 10407780, 7775433

7. HMR_3309, EC 1.1.1.35, 1.1.1.211
   (3S)-3-hydroxy-cis,cis-palmito-7,10-dienoyl-CoA + NAD+ → 3-oxo-cis,cis-7,10-hexadecadienoyl-CoA + H+ + NADH  (peroxisome)
   Genes: ACAA1 and EHHADH and HSD17B4
   Evidence: PMID 10407780, 7775433

8. HMR_3310, EC 2.3.1.16
   3-oxo-cis,cis-7,10-hexadecadienoyl-CoA + CoA → acetyl-CoA + cis,cis-myristo-5,8-dienoyl-CoA  (peroxisome)
   Genes: MYO5B and ACAA1
   Evidence: PMID 10407780, 9568246, 7923814, 9920399, 7775433

9. HMR_3311, EC 1.3.3.6
   cis,cis-myristo-5,8-dienoyl-CoA + O2 → H2O2 + trans-2-cis,cis-5,8-tetradecatrienoyl-CoA  (peroxisome)
   Genes: ACOX1 or ACOX3
   Evidence: PMID 8973539, 10407780, 11356167

10. HMR_3312, EC 4.2.1.17
   H2O + trans-2-cis,cis-5,8-tetradecatrienoyl-CoA → 3(S)-hydroxy-(5Z,8Z)-tetradecadienoyl-CoA  (peroxisome)
   Genes: HADHA and EHHADH and ECI2
   Evidence: PMID 9920399, 10407780, 7923814, 9568246

11. HMR_3314, EC 1.1.1.35, 1.1.1.211
   3(S)-hydroxy-(5Z,8Z)-tetradecadienoyl-CoA + NAD+ → 3-oxo-cis,cis-5,8-tetradecadienoyl-CoA + H+ + NADH  (peroxisome)
   Genes: ACAA1 and EHHADH and HSD17B4
   Evidence: PMID 11451959

12. HMR_3315, EC 2.3.1.16
   3-oxo-cis,cis-5,8-tetradecadienoyl-CoA + CoA → acetyl-CoA + cis,cis-3,6-dodecadienoyl-CoA  (peroxisome)
   Genes: MYO5B and ACAA1
   Evidence: PMID 10407780, 9920399, 7923814, 9568246

13. HMR_3316, EC 5.3.3.8
   cis,cis-3,6-dodecadienoyl-CoA → trans,cis-lauro-2,6-dienoyl-CoA  (peroxisome)
   Genes: HADHA and EHHADH and ECI2
   Evidence: PMID 10407780

14. HMR_3317, EC 4.2.1.17
   H2O + trans,cis-lauro-2,6-dienoyl-CoA → (3S)-3-hydroxydodec-cis-6-enoyl-CoA  (peroxisome)
   Genes: HADHA and EHHADH and ECI2
   Evidence: PMID 9920399, 10407780, 7923814, 9568246

15. HMR_3319, EC 1.1.1.35, 1.1.1.211
   (3S)-3-hydroxydodec-cis-6-enoyl-CoA + NAD+ → 3-oxolaur-6-cis-enoyl-CoA + H+ + NADH  (peroxisome)
   Genes: ACAA1 and EHHADH and HSD17B4

16. HMR_3320, EC 2.3.1.16
   3-oxolaur-6-cis-enoyl-CoA + CoA → 4-cis-decenoyl-CoA + acetyl-CoA  (peroxisome)
   Genes: MYO5B and ACAA1
   Evidence: PMID 7923814, 9920399, 10407780, 9568246

17. Acyl Coenzyme A Oxidase (HMR_3321), EC 1.3.3.6
   4-cis-decenoyl-CoA → 2-trans-4-cis-decadienoyl-CoA + 2 H+  (peroxisome)
   Genes: ACOX1 or ACOX3
   Evidence: PMID 8973539, 10407780, 11356167

18. 2, 4-Dienoyl Coenzyme A Reductase (NADPH) (HMR_3322), EC 1.3.1.34
   2-trans-4-cis-decadienoyl-CoA + H+ + NADH → NAD+ + trans-3-decenoyl-CoA  (peroxisome)
   Genes: DECR2 or DECR1
   Evidence: PMID 7775433, 11356164

19. HMR_3323, EC 5.3.3.8
   (2E)-decenoyl-CoA ⇌ trans-3-decenoyl-CoA  (peroxisome)
   Genes: HADHA and EHHADH and ECI2

Genes: ACOX1, ACOX3, HADHA, EHHADH, ECI2, ACAA1, HSD17B4, MYO5B, DECR2, DECR1